Folate biosynthesis in Vreelandella stevensii
Subsystem of Halomonas_stevensii_CORRECTED (javiersolerasanchez/TFG_MicrobialCommunity), a genome-scale metabolic model of Vreelandella stevensii. It holds 17 reactions and 9 genes.
The model file names no subsystems; reactions are grouped by the subsystem or pathway that their identifiers have in BiGG, VMH, KEGG or MetaCyc, so a group may be only a fragment of its pathway.

1. chorismate:L-glutamine aminotransferase, EC 2.6.1.85
   L-Glutamine + Chorismate ⇌ L-Glutamate + ADC  (cytosol_0)
   Genes: fig|1177117.3.peg.1107

2. Tetrahydrofolate:L-glutamate gamma-ligase (ADP-forming), EC 6.3.2.17
   ATP + L-Glutamate + Tetrahydrofolate → ADP + Phosphate + H+ + THF-L-glutamate  (cytosol_0)
   Genes: fig|1177117.3.peg.791 and fig|1177117.3.peg.791

3. 7,8-dihydropteroate:L-glutamate ligase (ADP-forming), EC 6.3.2.12, 6.3.2.17
   ATP + L-Glutamate + Dihydropteroate → ADP + Phosphate + H+ + Dihydrofolate  (cytosol_0)
   Genes: fig|1177117.3.peg.791 and fig|1177117.3.peg.791

4. 4-amino-4-deoxychorismate pyruvate-lyase, EC 4.1.3.38
   ADC → Pyruvate + H+ + ABEE  (cytosol_0)
   Genes: fig|1177117.3.peg.288

5. 2-Amino-4-hydroxy-6-hydroxymethyl-7,8-dihydropteridine:4-, EC 2.5.1.15
   ABEE + 6-hydroxymethyl dihydropterin ⇌ H2O + Dihydropteroate  (cytosol_0)
   Genes: fig|1177117.3.peg.2691

6. 2-Amino-4-hydroxy-6-hydroxymethyl-7,8-dihydropteridine-, EC 2.5.1.15
   ABEE + 2-Amino-4-hydroxy-6-hydroxymethyl-7-8-dihydropteridinediphosphate → PPi + Dihydropteroate  (cytosol_0)
   Genes: fig|1177117.3.peg.2691

7. Reaction Added from: gene association: original name:NADPH:6,7-dihydropteridine oxidoreductase added from:Halomonas_stevensii_SEED_model, EC 1.5.1.34
   NADPH [cytosol_0] + H+ [cytosol_0] + Dihydrobiopterin [cytosol_0] ⇌ NADP [cytosol_0] + Tetrahydrobiopterin [cytosol]

8. GTP 7,8-8,9-dihydrolase, EC 3.5.4.16
   H2O + GTP → Formamidopyrimidine nucleoside triphosphate  (cytosol_0)
   Genes: fig|1177117.3.peg.457

9. Formamidopyrimidine nucleoside triphosphate 7,8-8,9-dihydrolase, EC 3.5.4.16
   H2O + Formamidopyrimidine nucleoside triphosphate ⇌ Formate + H+ + 2,5-Diaminopyrimidine nucleoside triphosphate  (cytosol_0)
   Genes: fig|1177117.3.peg.457

10. GTP 7,8-8,9-dihydrolase, EC 3.5.4.16
   2,5-Diaminopyrimidine nucleoside triphosphate ⇌ 2,5-Diamino-6-(5'-triphosphoryl-3',4'-trihydroxy-2'-oxopentyl)- amino-4-oxopyrimidine  (cytosol_0)
   Genes: fig|1177117.3.peg.457

11. 2-Amino-4-hydroxy-6-(erythro-1,2,3-trihydroxypropyl), EC 3.5.4.16
   2,5-Diamino-6-(5'-triphosphoryl-3',4'-trihydroxy-2'-oxopentyl)- amino-4-oxopyrimidine ⇌ H2O + 7,8-Dihydroneopterin 3'-triphosphate  (cytosol_0)
   Genes: fig|1177117.3.peg.457

12. Reaction Added from: gene association: original name:Dihydroneopterin triphosphate pyrophosphatase added from:Halomonas_stevensii_SEED_model, EC 3.6.1.-, 3.6.1.67
   H2O [cytosol_0] + 7,8-Dihydroneopterin 3'-triphosphate [cytosol_0] → PPi [cytosol_0] + Dihydroneopterin phosphate [cytosol]

13. Reaction Added from: gene association: original name:2-Amino-4-hydroxy-6-(erythro-1,2,3-trihydroxypropyl) added from:Halomonas_stevensii_SEED_model, EC 3.1.3.1
   3 H2O + 7,8-Dihydroneopterin 3'-triphosphate ⇌ 3 Phosphate + 3 H+ + Dihydroneopterin  (cytosol_0)

14. 2-Amino-4-hydroxy-6-(D-erythro-1,2,3-trihydroxypropyl)-7,8-, EC 4.1.2.25
   Dihydroneopterin ⇌ Glycolaldehyde + 6-hydroxymethyl dihydropterin  (cytosol_0)
   Genes: fig|1177117.3.peg.3082

15. ATP:2-amino-4-hydroxy-6-hydroxymethyl-7,8-dihydropteridine, EC 2.7.6.3
   ATP + 6-hydroxymethyl dihydropterin ⇌ AMP + 2-Amino-4-hydroxy-6-hydroxymethyl-7-8-dihydropteridinediphosphate  (cytosol_0)
   Genes: fig|1177117.3.peg.3081 or fig|1177117.3.peg.2707 or fig|1177117.3.peg.2136

16. Reaction Added from: gene association: original name:Dihydroneopterin monophosphate dephosphorylase added from:Halomonas_stevensii_SEED_model, EC 3.6.1.-
   Phosphate [cytosol_0] + H+ [cytosol_0] + Dihydroneopterin [cytosol_0] → H2O [cytosol_0] + Dihydroneopterin phosphate [cytosol]

17. Reaction Added from: gene association: original name:2-Amino-4-hydroxy-6-(erythro-1,2,3-trihydroxypropyl) added from:Halomonas_stevensii_SEED_model, EC 4.2.3.12
   7,8-Dihydroneopterin 3'-triphosphate [cytosol_0] ⇌ H+ [cytosol_0] + Triphosphate [cytosol_0] + 6-Pyruvoyltetrahydropterin [cytosol]